A KEGG organism pathway
Organism: Corynebacterium auriscanis (Prokaryotes > Bacteria > Actinomycetota > Corynebacterium)
Projected from a reference pathway through KEGG orthologs, so not all of it need apply to this organism.
Only part of this genome's gene assignments is listed here.

Reaction sequence 1
1. 5-Phospho-alpha-D-ribose 1-diphosphate + L-Glutamine => 5-Phosphoribosylamine. 5-Phosphoribosylamine + Diphosphate + L-Glutamate <=> L-Glutamine + 5-Phospho-alpha-D-ribose 1-diphosphate + H2O (R01072, EC 2.4.2.14). Catalysed by amidophosphoribosyltransferase: purF (CAURIC_02345).
2. 5-Phosphoribosylamine => 5'-Phosphoribosylglycinamide. ATP + 5-Phosphoribosylamine + Glycine <=> ADP + Orthophosphate + 5'-Phosphoribosylglycinamide (R04144, EC 6.3.4.13). Catalysed by phosphoribosylamine---glycine ligase: purD (CAURIC_02270).
3. 5'-Phosphoribosylglycinamide => 5'-Phosphoribosyl-N-formylglycinamide. 10-Formyltetrahydrofolate + 5'-Phosphoribosylglycinamide <=> Tetrahydrofolate + 5'-Phosphoribosyl-N-formylglycinamide (R04325, EC 2.1.2.2). Catalysed by phosphoribosylglycinamide formyltransferase 1: purN (CAURIC_08695). Alternatively: Formate + ATP + 5'-Phosphoribosylglycinamide <=> ADP + Orthophosphate + 5'-Phosphoribosyl-N-formylglycinamide (R06974, EC 6.3.1.21). Catalysed by phosphoribosylglycinamide formyltransferase 2: purT (CAURIC_01685).
4. 5'-Phosphoribosyl-N-formylglycinamide => 2-(Formamido)-N1-(5'-phosphoribosyl)acetamidine. ATP + 5'-Phosphoribosyl-N-formylglycinamide + L-Glutamine + H2O <=> ADP + Orthophosphate + 2-(Formamido)-N1-(5'-phosphoribosyl)acetamidine + L-Glutamate (R04463, EC 6.3.5.3). Catalysed by phosphoribosylformylglycinamidine synthase subunit PurQ / glutaminase: purQ (CAURIC_02325); phosphoribosylformylglycinamidine synthase subunit PurL: purL (CAURIC_02330).
5. 2-(Formamido)-N1-(5'-phosphoribosyl)acetamidine => Aminoimidazole ribotide. ATP + 2-(Formamido)-N1-(5'-phosphoribosyl)acetamidine <=> ADP + Orthophosphate + Aminoimidazole ribotide (R04208, EC 6.3.3.1). Catalysed by phosphoribosylformylglycinamidine cyclo-ligase: purM (CAURIC_02350).
6. Aminoimidazole ribotide => 5-Carboxyamino-1-(5-phospho-D-ribosyl)imidazole. ATP + Aminoimidazole ribotide + HCO3- <=> ADP + Orthophosphate + 5-Carboxyamino-1-(5-phospho-D-ribosyl)imidazole (R07404, EC 6.3.4.18). Catalysed by 5-(carboxyamino)imidazole ribonucleotide synthase: purK (CAURIC_09040).
7. 5-Carboxyamino-1-(5-phospho-D-ribosyl)imidazole <=> 1-(5-Phospho-D-ribosyl)-5-amino-4-imidazolecarboxylate (R07405, EC 5.4.99.18). Catalysed by 5-(carboxyamino)imidazole ribonucleotide mutase: purE (CAURIC_09035).
8. 1-(5-Phospho-D-ribosyl)-5-amino-4-imidazolecarboxylate <=> 1-(5'-Phosphoribosyl)-5-amino-4-(N-succinocarboxamide)-imidazole. ATP + 1-(5-Phospho-D-ribosyl)-5-amino-4-imidazolecarboxylate + L-Aspartate <=> ADP + Orthophosphate + 1-(5'-Phosphoribosyl)-5-amino-4-(N-succinocarboxamide)-imidazole (R04591, EC 6.3.2.6). Catalysed by phosphoribosylaminoimidazole-succinocarboxamide synthase: purC (CAURIC_02305).
9. 1-(5'-Phosphoribosyl)-5-amino-4-(N-succinocarboxamide)-imidazole <=> 1-(5'-Phosphoribosyl)-5-amino-4-imidazolecarboxamide. 1-(5'-Phosphoribosyl)-5-amino-4-(N-succinocarboxamide)-imidazole <=> Fumarate + 1-(5'-Phosphoribosyl)-5-amino-4-imidazolecarboxamide (R04559, EC 4.3.2.2). Catalysed by adenylosuccinate lyase: purB (CAURIC_02280).
10. 1-(5'-Phosphoribosyl)-5-amino-4-imidazolecarboxamide => 1-(5'-Phosphoribosyl)-5-formamido-4-imidazolecarboxamide. 10-Formyltetrahydrofolate + 1-(5'-Phosphoribosyl)-5-amino-4-imidazolecarboxamide <=> Tetrahydrofolate + 1-(5'-Phosphoribosyl)-5-formamido-4-imidazolecarboxamide (R04560, EC 2.1.2.3). Catalysed by phosphoribosylaminoimidazolecarboxamide formyltransferase / IMP cyclohydrolase: purH (CAURIC_08690).
11. 1-(5'-Phosphoribosyl)-5-formamido-4-imidazolecarboxamide <=> IMP. IMP + H2O <=> 1-(5'-Phosphoribosyl)-5-formamido-4-imidazolecarboxamide (R01127, EC 3.5.4.10). Catalysed by phosphoribosylaminoimidazolecarboxamide formyltransferase / IMP cyclohydrolase: purH.

Reaction sequence 2
1. IMP => N6-(1,2-Dicarboxyethyl)-AMP. GTP + IMP + L-Aspartate <=> GDP + Orthophosphate + N6-(1,2-Dicarboxyethyl)-AMP (R01135, EC 6.3.4.4). Catalysed by adenylosuccinate synthase: purA (CAURIC_01570).
2. N6-(1,2-Dicarboxyethyl)-AMP => AMP. N6-(1,2-Dicarboxyethyl)-AMP <=> Fumarate + AMP (R01083, EC 4.3.2.2). Catalysed by adenylosuccinate lyase: purB.
3. AMP <=> ADP. ATP + AMP <=> 2 ADP (R00127, EC 2.7.4.3). Catalysed by adenylate kinase: adk (CAURIC_09640).
4. ADP <=> ATP. ATP + NDP <=> ADP + Nucleoside triphosphate (R00331, EC 2.7.4.6). Catalysed by nucleoside-diphosphate kinase: ndk (CAURIC_03325).

Reaction sequence 3
1. ADP => dADP. dADP + Thioredoxin disulfide + H2O <=> Thioredoxin + ADP (R02017, EC 1.17.4.1). Catalysed by ribonucleoside-diphosphate reductase alpha chain: nrdE2 (CAURIC_02925); ribonucleoside-diphosphate reductase beta chain: nrdF1 (CAURIC_02115), nrdF2 (CAURIC_02935).
2. dADP <=> dATP. ATP + dADP <=> ADP + dATP (R01137, EC 2.7.4.6). Catalysed by nucleoside-diphosphate kinase: ndk.
3. New starting compound: GDP => dGDP. dGDP + Thioredoxin disulfide + H2O <=> GDP + Thioredoxin (R02019, EC 1.17.4.1). Catalysed by ribonucleoside-diphosphate reductase alpha chain: nrdE2; ribonucleoside-diphosphate reductase beta chain: nrdF1, nrdF2.
4. dGDP <=> dGTP. ATP + dGDP <=> ADP + dGTP (R01857, EC 2.7.4.6). Catalysed by nucleoside-diphosphate kinase: ndk.
5. New starting compound: CDP => dCDP. dCDP + Thioredoxin disulfide + H2O <=> Thioredoxin + CDP (R02024, EC 1.17.4.1). Catalysed by ribonucleoside-diphosphate reductase alpha chain: nrdE2; ribonucleoside-diphosphate reductase beta chain: nrdF1, nrdF2.
6. dCDP => dCTP. ATP + dCDP <=> ADP + dCTP (R02326, EC 2.7.4.6). Catalysed by nucleoside-diphosphate kinase: ndk.
7. New starting compound: UDP => dUDP. dUDP + Thioredoxin disulfide + H2O <=> Thioredoxin + UDP (R02018, EC 1.17.4.1). Catalysed by ribonucleoside-diphosphate reductase alpha chain: nrdE2; ribonucleoside-diphosphate reductase beta chain: nrdF1, nrdF2.
8. dUDP => dUTP. ATP + dUDP <=> ADP + dUTP (R02331, EC 2.7.4.6). Catalysed by nucleoside-diphosphate kinase: ndk.

Reaction sequence 4 (genes listed for only part of it)
1. IMP => Xanthosine 5'-phosphate. Reaction R01130.
2. Xanthosine 5'-phosphate => GMP. ATP + Xanthosine 5'-phosphate + Ammonia <=> AMP + Diphosphate + GMP (R01230, EC 6.3.5.2). Catalysed by GMP synthase (glutamine-hydrolysing): guaA1 (CAURIC_05350), guaA2 (CAURIC_09425). Alternatively: ATP + Xanthosine 5'-phosphate + L-Glutamine + H2O <=> AMP + Diphosphate + GMP + L-Glutamate (R01231, EC 6.3.5.2). Catalysed by GMP synthase (glutamine-hydrolysing): guaA1, guaA2.
3. GMP <=> GDP. ATP + GMP <=> ADP + GDP (R00332, EC 2.7.4.8). Catalysed by guanylate kinase: gmk (CAURIC_05570).
4. GDP <=> GTP. ATP + GDP <=> ADP + GTP (R00330, EC 2.7.4.6). Catalysed by nucleoside-diphosphate kinase: ndk.

Reaction sequence 5 (genes listed for only part of it)
1. AMP => IMP. Reaction R00181.
2. IMP => Inosine. IMP + H2O <=> Inosine + Orthophosphate (R01126, EC 3.1.3.5). Catalysed by 5'-nucleotidase: yhcR (CAURIC_05720).
3. From the substrate of step 1: AMP => Adenosine. AMP + H2O <=> Adenosine + Orthophosphate (R00183, EC 3.1.3.5). Catalysed by 5'-nucleotidase: yhcR.
4. Adenosine => Inosine. Adenosine + H2O <=> Inosine + Ammonia (R01560, EC 3.5.4.4). Catalysed by adenosine deaminase: CAURIC_09175; purine-nucleoside/S-methyl-5'-thioadenosine phosphorylase / adenosine deaminase: yfiH (CAURIC_04175).
5. Inosine <=> Hypoxanthine. Inosine + Orthophosphate <=> Hypoxanthine + alpha-D-Ribose 1-phosphate (R01863, EC 2.4.2.1). Catalysed by purine-nucleoside phosphorylase: punA (CAURIC_09120); purine-nucleoside/S-methyl-5'-thioadenosine phosphorylase / adenosine deaminase: yfiH.
6. Hypoxanthine => Xanthine. Reaction R01768 or R01769.
7. Xanthine => Urate. Reaction R02103 or R02107.

Reaction sequence 6 (genes listed for only part of it)
1. GMP => Guanosine. GMP + H2O <=> Guanosine + Orthophosphate (R01227, EC 3.1.3.5). Catalysed by 5'-nucleotidase: yhcR.
2. Guanosine <=> Guanine. Guanosine + Orthophosphate <=> Guanine + alpha-D-Ribose 1-phosphate (R02147, EC 2.4.2.1). Catalysed by purine-nucleoside phosphorylase: punA; purine-nucleoside/S-methyl-5'-thioadenosine phosphorylase / adenosine deaminase: yfiH.
3. Guanine => Xanthine. Reaction R01676.
4. Xanthine => Urate. Reaction R02103 or R02107.

Further reactions
- D-Ribose 5-phosphate => 5-Phospho-alpha-D-ribose 1-diphosphate. ATP + D-Ribose 5-phosphate <=> AMP + 5-Phospho-alpha-D-ribose 1-diphosphate (R01049, EC 2.7.6.1). Catalysed by ribose-phosphate pyrophosphokinase: prs (CAURIC_08305).
- 1-(5'-Phosphoribosyl)-5-amino-4-imidazolecarboxamide <=> 5-Amino-4-imidazolecarboxyamide. 1-(5'-Phosphoribosyl)-5-amino-4-imidazolecarboxamide + Diphosphate <=> 5-Amino-4-imidazolecarboxyamide + 5-Phospho-alpha-D-ribose 1-diphosphate (R04378, EC 2.4.2.7). Catalysed by adenine phosphoribosyltransferase: apt (CAURIC_05745).
- Hypoxanthine => IMP. IMP + Diphosphate <=> Hypoxanthine + 5-Phospho-alpha-D-ribose 1-diphosphate (R01132, EC 2.4.2.8). Catalysed by hypoxanthine phosphoribosyltransferase: hpt (CAURIC_01910).
- Adenine <=> Deoxyadenosine. Deoxyadenosine + Orthophosphate <=> Adenine + 2-Deoxy-D-ribose 1-phosphate (R02557, EC 2.4.2.1). Catalysed by purine-nucleoside phosphorylase: punA.
- dAMP <=> dADP. ATP + dAMP <=> ADP + dADP (R01547, EC 2.7.4.3). Catalysed by adenylate kinase: adk.
- dAMP <=> Deoxyadenosine. dAMP + H2O <=> Deoxyadenosine + Orthophosphate (R02088, EC 3.1.3.5). Catalysed by 5'-nucleotidase: yhcR.
- Deoxyadenosine => Deoxyinosine. Deoxyadenosine + H2O <=> Deoxyinosine + Ammonia (R02556, EC 3.5.4.4). Catalysed by adenosine deaminase: CAURIC_09175.
- Deoxyinosine <=> Hypoxanthine. Deoxyinosine + Orthophosphate <=> Hypoxanthine + 2-Deoxy-D-ribose 1-phosphate (R02748, EC 2.4.2.1). Catalysed by purine-nucleoside phosphorylase: punA.
- AMP <=> Adenine. AMP + Diphosphate <=> Adenine + 5-Phospho-alpha-D-ribose 1-diphosphate (R00190, EC 2.4.2.7). Catalysed by adenine phosphoribosyltransferase: apt.
- Inosine => Hypoxanthine. Inosine + H2O <=> Hypoxanthine + D-Ribose (R01770, EC 3.2.2.1, 3.2.2.2). Catalysed by purine nucleosidase: rihB (CAURIC_01580); inosine/uridine nucleosidase: rihA (CAURIC_11285).
- Adenosine => Adenine. Adenosine + H2O <=> Adenine + D-Ribose (R01245, EC 3.2.2.1). Catalysed by purine nucleosidase: rihB.
- Adenosine <=> Adenine. Adenosine + Orthophosphate <=> Adenine + alpha-D-Ribose 1-phosphate (R01561, EC 2.4.2.1). Catalysed by purine-nucleoside phosphorylase: punA; purine-nucleoside/S-methyl-5'-thioadenosine phosphorylase / adenosine deaminase: yfiH.
- Xanthine => Xanthosine 5'-phosphate. Xanthosine 5'-phosphate + Diphosphate <=> Xanthine + 5-Phospho-alpha-D-ribose 1-diphosphate (R02142, EC 2.4.2.8). Catalysed by hypoxanthine phosphoribosyltransferase: hpt.
- Xanthosine 5'-phosphate => Xanthosine. Xanthosine 5'-phosphate + H2O <=> Xanthosine + Orthophosphate (R02719, EC 3.1.3.5). Catalysed by 5'-nucleotidase: yhcR.
- Xanthosine => Xanthine. Xanthosine + H2O <=> Xanthine + D-Ribose (R02143, EC 3.2.2.1). Catalysed by purine nucleosidase: rihB.
- Xanthosine <=> Xanthine. Xanthosine + Orthophosphate <=> Xanthine + alpha-D-Ribose 1-phosphate (R02297, EC 2.4.2.1). Catalysed by purine-nucleoside phosphorylase: punA.
- ATP => 3',5'-Cyclic AMP. ATP <=> 3',5'-Cyclic AMP + Diphosphate (R00089, EC 4.6.1.1). Catalysed by adenylate cyclase: cyaB (CAURIC_10470).
- Guanosine => Guanine. Guanosine + H2O <=> Guanine + D-Ribose (R01677, EC 3.2.2.1). Catalysed by purine nucleosidase: rihB.
- Guanine => GMP. GMP + Diphosphate <=> Guanine + 5-Phospho-alpha-D-ribose 1-diphosphate (R01229, EC 2.4.2.8). Catalysed by hypoxanthine phosphoribosyltransferase: hpt.
- dGMP <=> Deoxyguanosine. dGMP + H2O <=> Deoxyguanosine + Orthophosphate (R01968, EC 3.1.3.5). Catalysed by 5'-nucleotidase: yhcR.
- dGMP <=> dGDP. ATP + dGMP <=> ADP + dGDP (R02090, EC 2.7.4.8). Catalysed by guanylate kinase: gmk.
- N6-Succino-2-amino-2'-deoxyadenylate => dZMP. N6-Succino-2-amino-2'-deoxyadenylate <=> dZMP + Fumarate (R12851, EC 4.3.2.2). Catalysed by adenylosuccinate lyase: purB.
- dZMP => dZDP. dZMP + ATP <=> dZDP + ADP (R12852, EC 2.7.4.8). Catalysed by guanylate kinase: gmk.
- dZDP => dZTP. dZDP + ATP <=> dZTP + ADP (R12853, EC 2.7.4.6). Catalysed by nucleoside-diphosphate kinase: ndk.
- Deoxyguanosine <=> Guanine. Deoxyguanosine + Orthophosphate <=> Guanine + 2-Deoxy-D-ribose 1-phosphate (R01969, EC 2.4.2.1). Catalysed by purine-nucleoside phosphorylase: punA.
- dGTP => Deoxyguanosine. dGTP + H2O <=> Deoxyguanosine + Triphosphate (R01856, EC 3.1.5.1). Catalysed by dGTPase: dgt (CAURIC_03615).
- GTP => Guanosine 3'-diphosphate 5'-triphosphate. ATP + GTP <=> AMP + Guanosine 3'-diphosphate 5'-triphosphate (R00429, EC 2.7.6.5). Catalysed by GTP diphosphokinase / guanosine-3',5'-bis(diphosphate) 3'-diphosphatase: relA (CAURIC_05740).
- Guanosine 3'-diphosphate 5'-triphosphate <=> Guanosine 3',5'-bis(diphosphate). Guanosine 3'-diphosphate 5'-triphosphate + H2O <=> Guanosine 3',5'-bis(diphosphate) + Orthophosphate (R03409, EC 3.6.1.11, 3.6.1.40). Catalysed by exopolyphosphatase / guanosine-5'-triphosphate,3'-diphosphate pyrophosphatase: gppA (CAURIC_07920), ppx (CAURIC_10235).
- Guanosine 3',5'-bis(diphosphate) <=> GDP. Guanosine 3',5'-bis(diphosphate) + H2O <=> GDP + Diphosphate (R00336, EC 3.1.7.2). Catalysed by GTP diphosphokinase / guanosine-3',5'-bis(diphosphate) 3'-diphosphatase: relA.
- GTP => 3',5'-Cyclic GMP. GTP <=> 3',5'-Cyclic GMP + Diphosphate (R00434, EC 4.6.1.1). Catalysed by adenylate cyclase: cyaB.
- IDP <=> ITP. ATP + IDP <=> ADP + ITP (R00722, EC 2.7.4.6). Catalysed by nucleoside-diphosphate kinase: ndk.
- alpha-D-Ribose 1-phosphate <=> D-Ribose 5-phosphate (R01057, EC 5.4.2.2). Catalysed by phosphoglucomutase: pgm (CAURIC_02840).
- dIDP <=> dITP. ATP + dIDP <=> ADP + dITP (R03530, EC 2.7.4.6). Catalysed by nucleoside-diphosphate kinase: ndk.
- Sulfate => Adenylyl sulfate. ATP + Sulfate <=> Diphosphate + Adenylyl sulfate (R00529, EC 2.7.7.4). Catalysed by sulfate adenylyltransferase subunit 1: cysNC (CAURIC_01735); sulfate adenylyltransferase subunit 2: cysD (CAURIC_01730).

This pathway is Purine metabolism - Corynebacterium auriscanis.
KEGG pathway caus00230
Class: Metabolism > Nucleotide metabolism

Modules complete in this genome
- De novo purine biosynthesis, PRPP + glutamine => IMP (M00048)
- Adenine ribonucleotide biosynthesis, IMP => ADP,ATP (M00049)
- Deoxyribonucleotide biosynthesis, ADP/GDP/CDP/UDP => dATP/dGTP/dCTP/dUTP (M00053)
- PRPP biosynthesis, ribose-5P => PRPP (M00005)
